L-serine biosynthesis in Neoundibacterium piscinae

Class: Amino-acid biosynthesis. Proteins placed by automatic annotation (unreviewed entries).

Sub-pathway: L-serine from 3-phospho-D-glycerate
Step 2 of 3: phosphoserine transaminase (EC 2.6.1.52). Genes: serC (EJG51_016380, A0A6M4ABD5)
  O-phospho-L-serine + 2-oxoglutarate = 3-phosphooxypyruvate + L-glutamate [RHEA:14329]
  4-(phosphooxy)-L-threonine + 2-oxoglutarate = (R)-3-hydroxy-2-oxo-4-phosphooxybutanoate + L-glutamate [RHEA:16573]
Step 3 of 3: phosphoserine phosphatase (EC 3.1.3.3). Genes: serB (EJG51_001200, A0A6M4AAU2)
  O-phospho-L-serine + H2O = L-serine + phosphate [RHEA:21208]
  O-phospho-D-serine + H2O = D-serine + phosphate [RHEA:24873]
